Organism: Sorghum bicolor
Source: PlantRegMap (part 4 of 4)
Method: promoter scan with the factor's binding motif, no further support

Genes with the motif in their promoter, continued:
Sobic.009G214700, Sobic.004G043101, Sobic.004G331700, Sobic.003G262600, Sobic.001G371750, Sobic.003G023800, Sobic.002G009300, Sobic.006G243500, Sobic.007G120650, Sobic.004G351300, Sobic.007G075200, Sobic.007G085350, Sobic.009G166200, Sobic.001G091500, Sobic.007G214300, Sobic.003G277000, Sobic.007G004500, Sobic.008G022100, Sobic.008G161700, Sobic.005G110300, Sobic.008G072300, Sobic.005G091400, Sobic.010G129900, Sobic.009G222000, Sobic.007G215900,
Sobic.009G154900, Sobic.002G276800, Sobic.007G044000, Sobic.001G347300, Sobic.009G236700, Sobic.002G130000, Sobic.005G134800, Sobic.004G132600, Sobic.003G129700, Sobic.003G027300, Sobic.003G043400, Sobic.001G435300, Sobic.002G106900, Sobic.008G043000, Sobic.009G053800, Sobic.006G242600, Sobic.007G208100, Sobic.004G159600, Sobic.009G170000, Sobic.003G422800, Sobic.004G180950, Sobic.003G058001, Sobic.003G111000, Sobic.010G276900, Sobic.010G021500,
Sobic.002G026000, Sobic.003G253200, Sobic.010G010600, Sobic.003G234400, Sobic.007G127100, Sobic.009G185900, Sobic.003G320200, Sobic.002G357300, Sobic.001G145000, Sobic.009G032300, Sobic.009G030300, Sobic.010G022850, Sobic.006G215300, Sobic.002G091800, Sobic.001G181100, Sobic.001G042800, Sobic.002G233800, Sobic.010G037400, Sobic.001G356400, Sobic.007G059000, Sobic.007G079200, Sobic.003G124000, Sobic.004G310900, Sobic.008G132700, Sobic.002G047100,
Sobic.004G138500, Sobic.007G225100, Sobic.003G029350, Sobic.002G429300, Sobic.001G084700, Sobic.005G161750, Sobic.001G222700, Sobic.007G062900, Sobic.001G231900, Sobic.009G099100, Sobic.002G397600, Sobic.007G218200, Sobic.005G152000, Sobic.001G188900, Sobic.009G177200, Sobic.006G103500, Sobic.006G006700, Sobic.002G060000, Sobic.002G022600, Sobic.002G013800, Sobic.003G410900, Sobic.003G224000, Sobic.004G352750, Sobic.005G042900, Sobic.003G415400,
Sobic.009G004600, Sobic.002G416100, Sobic.007G091600, Sobic.009G146000, Sobic.005G175000, Sobic.006G235650, Sobic.002G204200, Sobic.010G149600, Sobic.010G122666, Sobic.004G077900, Sobic.003G064500, Sobic.004G292866, Sobic.010G112100, Sobic.002G035900, Sobic.007G206600, Sobic.006G219300, Sobic.010G073432, Sobic.007G141340, Sobic.003G156700, Sobic.001G408200, Sobic.008G039000, Sobic.003G123100, Sobic.008G088836, Sobic.002G394800, Sobic.004G099000,
Sobic.005G134501, Sobic.010G020000, Sobic.004G013500, Sobic.007G072166, Sobic.002G064000, Sobic.007G001200, Sobic.009G034600, Sobic.007G200500, Sobic.007G066900, Sobic.003G254700, Sobic.001G529000, Sobic.001G034600, Sobic.008G115000, Sobic.001G272800, Sobic.001G235100, Sobic.004G331800, Sobic.006G061900, Sobic.006G232700, Sobic.004G252800, Sobic.008G032000, Sobic.003G219100, Sobic.001G121500, Sobic.010G189200, Sobic.009G140700, Sobic.010G010700,
Sobic.009G005600, Sobic.010G258800, Sobic.009G248900, Sobic.009G024100, Sobic.002G348600, Sobic.008G109500, Sobic.006G096300, Sobic.001G471200, Sobic.004G283500, Sobic.007G152500, Sobic.001G278650, Sobic.003G415900, Sobic.005G228250, Sobic.007G115900, Sobic.002G386300, Sobic.003G387800, Sobic.009G138500, Sobic.003G222500, Sobic.005G028500, Sobic.004G107800, Sobic.001G025500, Sobic.002G035700, Sobic.K016700, Sobic.010G036800, Sobic.005G073200,
Sobic.003G312500, Sobic.001G257600, Sobic.003G287900, Sobic.001G120300, Sobic.005G060600, Sobic.008G182400, Sobic.003G019700, Sobic.008G167900, Sobic.009G160500, Sobic.001G271200, Sobic.005G217900, Sobic.002G405000, Sobic.007G118500, Sobic.008G088821, Sobic.001G412500, Sobic.005G130900, Sobic.001G463500, Sobic.008G130700, Sobic.007G016300, Sobic.002G358800, Sobic.004G301200, Sobic.001G420150, Sobic.003G432800, Sobic.001G145900, Sobic.001G305200,
Sobic.002G306400, Sobic.001G412200, Sobic.006G037401, Sobic.002G248100, Sobic.008G076700, Sobic.007G031800, Sobic.003G392200, Sobic.010G070500, Sobic.008G088851, Sobic.002G182400, Sobic.004G099100, Sobic.006G163300, Sobic.010G124400, Sobic.010G065500, Sobic.007G126800, Sobic.004G139400, Sobic.002G086200, Sobic.001G114500, Sobic.009G174833, Sobic.003G310100, Sobic.010G097600, Sobic.009G171100, Sobic.006G073001, Sobic.003G314200, Sobic.008G055300,
Sobic.001G428300, Sobic.002G363100, Sobic.009G070300, Sobic.001G145500, Sobic.008G110200, Sobic.005G025600, Sobic.002G193600, Sobic.005G159801, Sobic.001G125600, Sobic.001G134200, Sobic.009G247900, Sobic.001G278300, Sobic.007G019800, Sobic.004G077600, Sobic.007G000500, Sobic.002G423600, Sobic.006G270800, Sobic.002G303200, Sobic.007G181600, Sobic.001G172200, Sobic.003G022200, Sobic.009G236800, Sobic.005G229166, Sobic.006G242900, Sobic.008G039800,
Sobic.010G170500, Sobic.002G422400, Sobic.002G240000, Sobic.009G065000, Sobic.001G090200, Sobic.006G038901, Sobic.008G026200, Sobic.001G335700, Sobic.001G445800, Sobic.007G104800, Sobic.004G096801, Sobic.003G143200, Sobic.009G131800, Sobic.005G150150, Sobic.004G152400, Sobic.005G043900, Sobic.007G182300, Sobic.009G099150, Sobic.002G400101, Sobic.005G167400, Sobic.007G180700, Sobic.001G325850, Sobic.004G196500, Sobic.006G214500, Sobic.010G193501,
Sobic.001G275300, Sobic.010G024800, Sobic.003G128850, Sobic.001G439900, Sobic.003G118266, Sobic.007G017900, Sobic.008G026000, Sobic.007G123800, Sobic.006G034400, Sobic.008G180800, Sobic.001G285500, Sobic.003G274100, Sobic.002G369600, Sobic.004G077000, Sobic.007G167100, Sobic.007G130500, Sobic.004G136366, Sobic.006G088820, Sobic.002G428000, Sobic.009G258100, Sobic.002G382400, Sobic.004G349900, Sobic.003G299200, Sobic.005G210000, Sobic.003G261800,
Sobic.001G335400, Sobic.001G394400, Sobic.001G317300, Sobic.010G039800, Sobic.010G146600, Sobic.007G108400, Sobic.003G088700, Sobic.006G043400, Sobic.001G079600, Sobic.001G264600, Sobic.009G086300, Sobic.006G187700, Sobic.003G001600, Sobic.009G128000, Sobic.003G317700, Sobic.010G100600, Sobic.010G128200, Sobic.002G425700, Sobic.008G143600, Sobic.003G440300, Sobic.002G040700, Sobic.010G170900, Sobic.008G082500, Sobic.004G103800, Sobic.001G265400,
Sobic.001G239800, Sobic.001G111150, Sobic.002G289500, Sobic.008G061300, Sobic.001G138300, Sobic.006G018100, Sobic.006G037300, Sobic.002G418200, Sobic.005G045100, Sobic.K002400, Sobic.004G024100, Sobic.004G241850, Sobic.003G164700, Sobic.005G187300, Sobic.008G068200, Sobic.009G037050, Sobic.002G427550, Sobic.006G167300, Sobic.002G338200, Sobic.005G026200, Sobic.007G214800, Sobic.006G013500, Sobic.002G070901, Sobic.003G251050, Sobic.001G046700,
Sobic.008G142900, Sobic.006G050000, Sobic.002G119000, Sobic.006G257300, Sobic.003G314800, Sobic.006G154000, Sobic.007G199300, Sobic.002G286500, Sobic.007G166300, Sobic.004G153000, Sobic.002G411400, Sobic.001G508300, Sobic.001G441000, Sobic.001G527200, Sobic.010G115900, Sobic.001G457933, Sobic.001G471000, Sobic.001G261412, Sobic.010G234200, Sobic.002G347200, Sobic.002G180200, Sobic.003G081000, Sobic.001G162266, Sobic.008G002800, Sobic.002G275000,
Sobic.008G156200, Sobic.009G228800, Sobic.004G118500, Sobic.003G188100, Sobic.002G326650, Sobic.002G127800, Sobic.005G104300, Sobic.003G029800, Sobic.002G283300, Sobic.001G359900, Sobic.007G023600, Sobic.006G252300, Sobic.003G445900, Sobic.002G047900, Sobic.005G008800, Sobic.001G284600, Sobic.010G066300, Sobic.001G400500, Sobic.001G504900, Sobic.006G117500, Sobic.002G133000, Sobic.003G272500, Sobic.003G001500, Sobic.008G085400, Sobic.009G117500,
Sobic.006G067050, Sobic.002G042500, Sobic.001G017400, Sobic.002G217200, Sobic.008G136601, Sobic.007G125600, Sobic.003G257800, Sobic.005G187900, Sobic.003G102600, Sobic.008G058000, Sobic.001G148200, Sobic.001G119300, Sobic.008G018900, Sobic.002G310600, Sobic.003G098500, Sobic.003G208000, Sobic.003G399000, Sobic.002G196100, Sobic.006G194500, Sobic.003G266900, Sobic.006G076100, Sobic.002G182300, Sobic.002G396400, Sobic.008G187900, Sobic.003G170900,
Sobic.002G246500, Sobic.004G265600, Sobic.005G058500, Sobic.007G005600, Sobic.001G424300, Sobic.009G215100, Sobic.008G068100, Sobic.010G015500, Sobic.010G176400, Sobic.004G358900, Sobic.006G249600, Sobic.008G072050, Sobic.006G054600, Sobic.009G255800, Sobic.008G078966, Sobic.003G339200, Sobic.002G307800, Sobic.010G005300, Sobic.003G220266, Sobic.003G269200, Sobic.006G265800, Sobic.004G111400, Sobic.007G187000, Sobic.007G170400, Sobic.004G111200,
Sobic.006G105200, Sobic.004G348600, Sobic.009G109700, Sobic.006G083900, Sobic.001G154900, Sobic.004G023400, Sobic.001G397000, Sobic.003G218400, Sobic.009G194000, Sobic.001G166900, Sobic.010G136250, Sobic.009G088800, Sobic.002G280100, Sobic.005G012800, Sobic.008G113600, Sobic.003G246600, Sobic.001G442600, Sobic.009G211300, Sobic.003G282700, Sobic.004G278650, Sobic.010G002600, Sobic.002G101600, Sobic.001G081500, Sobic.007G150900, Sobic.003G352900,
Sobic.009G233400, Sobic.007G021500, Sobic.003G339800, Sobic.002G073250, Sobic.005G165850, Sobic.001G539200, Sobic.001G210800, Sobic.009G009500, Sobic.008G111700, Sobic.001G125800, Sobic.010G174900, Sobic.006G152000, Sobic.009G063400, Sobic.004G042100, Sobic.004G117900, Sobic.003G326100, Sobic.010G028300, Sobic.008G150800, Sobic.010G255600, Sobic.010G177200, Sobic.004G230500, Sobic.004G194200, Sobic.001G224200, Sobic.001G304400, Sobic.008G139100,
Sobic.010G022300, Sobic.010G176101, Sobic.005G008301, Sobic.006G216150, Sobic.009G023200, Sobic.008G192000, Sobic.002G186500, Sobic.007G031400, Sobic.003G128300, Sobic.010G022700, Sobic.001G036700, Sobic.001G308450, Sobic.001G502500, Sobic.006G137700, Sobic.001G274700, Sobic.009G072900, Sobic.002G321400, Sobic.001G506033, Sobic.003G001701, Sobic.004G258500, Sobic.003G160500, Sobic.009G129600, Sobic.002G041533, Sobic.008G154700, Sobic.006G040000,
Sobic.002G208301, Sobic.005G050500, Sobic.006G089601, Sobic.001G346600, Sobic.006G000600, Sobic.009G229000, Sobic.007G197000, Sobic.010G172800, Sobic.001G104100, Sobic.002G368800, Sobic.008G067301, Sobic.002G219300, Sobic.008G050200, Sobic.009G203100, Sobic.003G157300, Sobic.010G145000, Sobic.007G207700, Sobic.003G280600, Sobic.004G042400, Sobic.010G269400, Sobic.010G046601, Sobic.006G159100, Sobic.001G335900, Sobic.007G223900, Sobic.009G249700,
Sobic.010G196700, Sobic.009G083500, Sobic.001G180600, Sobic.001G154500, Sobic.004G161850, Sobic.008G120450, Sobic.008G088875, Sobic.005G030000, Sobic.010G095400, Sobic.007G226100, Sobic.002G393000, Sobic.002G431200, Sobic.003G240200, Sobic.003G283600, Sobic.005G022200, Sobic.009G070200, Sobic.004G119200, Sobic.001G201100, Sobic.002G343000, Sobic.008G189300, Sobic.004G096300, Sobic.002G007250, Sobic.006G002300, Sobic.010G036700, Sobic.003G213800,
Sobic.005G057750, Sobic.007G054800, Sobic.009G052700, Sobic.009G148000, Sobic.001G056900, Sobic.008G152200, Sobic.009G067600, Sobic.001G143300, Sobic.008G155900, Sobic.K023800, Sobic.003G132200, Sobic.001G012700, Sobic.001G543200, Sobic.002G052100, Sobic.004G321400, Sobic.002G278800, Sobic.010G134400, Sobic.010G208500, Sobic.002G162000, Sobic.008G115900, Sobic.004G349600, Sobic.001G076100, Sobic.009G135600, Sobic.006G011000, Sobic.009G243400,
Sobic.003G174450, Sobic.002G409100, Sobic.004G314100, Sobic.007G015900, Sobic.003G377800, Sobic.004G173700, Sobic.010G262100, Sobic.001G344000, Sobic.003G296050, Sobic.003G205100, Sobic.001G063000, Sobic.003G336000, Sobic.002G034600, Sobic.001G368500, Sobic.002G004000, Sobic.002G103500, Sobic.009G019700, Sobic.010G254200, Sobic.008G193400, Sobic.003G312000, Sobic.003G319050, Sobic.005G040900, Sobic.003G047200, Sobic.004G166800, Sobic.007G168300,
Sobic.010G180000, Sobic.001G369550, Sobic.001G308800, Sobic.005G228000, Sobic.004G166500, Sobic.010G205600, Sobic.006G011500, Sobic.003G157900, Sobic.009G011700, Sobic.005G029800, Sobic.010G098866, Sobic.007G209600, Sobic.010G189500, Sobic.002G192800, Sobic.001G231400, Sobic.008G016300, Sobic.009G204800, Sobic.005G229000, Sobic.005G210500, Sobic.006G161900, Sobic.003G330000, Sobic.001G127100, Sobic.001G398150, Sobic.001G477800, Sobic.002G245000,
Sobic.006G225600, Sobic.005G141300, Sobic.001G239700, Sobic.003G043650, Sobic.003G125100, Sobic.001G071800, Sobic.001G331000, Sobic.004G128666, Sobic.005G098300, Sobic.002G289800, Sobic.007G124500, Sobic.009G017100, Sobic.003G071700, Sobic.009G020000, Sobic.009G260550, Sobic.001G120000, Sobic.001G459100, Sobic.002G220300, Sobic.008G130000, Sobic.002G249101, Sobic.009G197500, Sobic.001G038601, Sobic.008G060900, Sobic.010G032900, Sobic.001G267000,
Sobic.007G077300, Sobic.002G355300, Sobic.003G360300, Sobic.003G079725, Sobic.007G012001, Sobic.006G024450, Sobic.001G379100, Sobic.003G179700, Sobic.010G019600, Sobic.003G107000, Sobic.003G299000, Sobic.005G033400, Sobic.002G379700, Sobic.001G344600, Sobic.002G013900, Sobic.005G116500, Sobic.010G037600, Sobic.001G325100, Sobic.006G016800, Sobic.009G106500, Sobic.009G024000, Sobic.001G205800, Sobic.003G001200, Sobic.007G012800, Sobic.004G016000,
Sobic.002G206000, Sobic.003G260700, Sobic.002G286900, Sobic.010G164000, Sobic.001G357600, Sobic.010G194001, Sobic.001G045500, Sobic.002G249500, Sobic.004G079200, Sobic.002G143832, Sobic.005G057800, Sobic.008G169200, Sobic.008G176200, Sobic.001G240000, Sobic.006G212500, Sobic.002G093900, Sobic.010G107000, Sobic.007G097400, Sobic.010G016000, Sobic.003G382900, Sobic.003G200501, Sobic.006G100600, Sobic.001G313600, Sobic.003G236450, Sobic.008G088842,
Sobic.008G132500, Sobic.001G256400, Sobic.005G124350, Sobic.006G161600, Sobic.007G068700, Sobic.006G041432, Sobic.005G122500, Sobic.009G179950, Sobic.002G158401, Sobic.004G276166, Sobic.004G168800, Sobic.005G036500, Sobic.003G168100, Sobic.010G048400, Sobic.001G376600, Sobic.003G131200, Sobic.004G024400, Sobic.005G164300, Sobic.005G142800, Sobic.001G397800, Sobic.005G192100, Sobic.006G111200, Sobic.004G256300, Sobic.001G295900, Sobic.009G106000,
Sobic.007G216500, Sobic.004G201900, Sobic.003G354100, Sobic.004G142500, Sobic.003G314700, Sobic.009G084000, Sobic.006G247400, Sobic.003G397800, Sobic.009G073600, Sobic.003G237600, Sobic.010G136300, Sobic.005G087200, Sobic.003G068600, Sobic.005G049000, Sobic.010G262500, Sobic.010G026400, Sobic.009G077500, Sobic.003G027500, Sobic.001G128500, Sobic.002G255600, Sobic.006G045200, Sobic.004G347400, Sobic.006G112600, Sobic.010G223900, Sobic.003G152400,
Sobic.007G027601, Sobic.008G165200, Sobic.003G096900, Sobic.006G136700, Sobic.010G062500, Sobic.001G038700, Sobic.008G084100, Sobic.001G533600, Sobic.002G404100, Sobic.002G198300, Sobic.001G417000, Sobic.002G278000, Sobic.010G232700, Sobic.006G091850, Sobic.001G419400, Sobic.001G090700, Sobic.005G046400, Sobic.005G067966, Sobic.009G106800, Sobic.003G034300, Sobic.003G337000, Sobic.009G101700, Sobic.004G074900, Sobic.002G331100, Sobic.004G210700,
Sobic.001G330400, Sobic.006G038800, Sobic.005G012000, Sobic.005G219100, Sobic.001G443000, Sobic.010G048000, Sobic.005G050200, Sobic.008G153500, Sobic.002G047600, Sobic.002G214600, Sobic.001G147000, Sobic.003G155700, Sobic.003G294000, Sobic.003G045000, Sobic.003G335601, Sobic.001G331650, Sobic.001G174800, Sobic.007G010700, Sobic.002G113033, Sobic.002G135000, Sobic.007G070000, Sobic.004G146500, Sobic.001G369000, Sobic.005G076100, Sobic.010G070300,
Sobic.008G057700, Sobic.006G048700, Sobic.002G362800, Sobic.002G334800, Sobic.002G222400, Sobic.010G105800, Sobic.003G379100, Sobic.002G006900, Sobic.008G185500, Sobic.009G197300, Sobic.006G088450, Sobic.009G192300, Sobic.001G370300, Sobic.001G225900, Sobic.003G393700, Sobic.008G128500, Sobic.001G028100, Sobic.001G351500, Sobic.003G442200, Sobic.006G203700, Sobic.003G166001, Sobic.004G212600, Sobic.002G024650, Sobic.007G111600, Sobic.005G173700,
Sobic.001G273600, Sobic.005G230000, Sobic.007G005500, Sobic.007G033200, Sobic.007G109301, Sobic.004G336100, Sobic.005G004400, Sobic.003G301300, Sobic.004G039000, Sobic.007G001700, Sobic.005G230600, Sobic.001G198200, Sobic.010G171400, Sobic.010G002850, Sobic.005G110499, Sobic.001G207400, Sobic.006G132000, Sobic.004G023733, Sobic.007G094801, Sobic.002G207700, Sobic.006G029550, Sobic.009G174900, Sobic.003G373200, Sobic.006G143700, Sobic.002G423800,
Sobic.006G081700, Sobic.007G081000, Sobic.001G441600, Sobic.007G132300, Sobic.006G006200, Sobic.007G022900, Sobic.001G227000, Sobic.001G185200, Sobic.001G431900, Sobic.005G085100, Sobic.009G136200, Sobic.010G086000, Sobic.010G214100, Sobic.008G174850, Sobic.001G440401, Sobic.003G354900, Sobic.002G247500, Sobic.004G086700, Sobic.006G241400, Sobic.001G315100, Sobic.002G077200, Sobic.002G077100, Sobic.001G435650, Sobic.002G318900, Sobic.003G181400,
Sobic.003G300600, Sobic.010G223100, Sobic.002G052700, Sobic.001G507700, Sobic.007G047500, Sobic.005G003800, Sobic.010G176700, Sobic.008G178800, Sobic.010G172666, Sobic.004G166700, Sobic.003G332500, Sobic.001G528900, Sobic.001G192250, Sobic.002G233500, Sobic.009G250200, Sobic.005G001000, Sobic.001G267100, Sobic.010G086200, Sobic.010G001900, Sobic.007G005400, Sobic.003G199400, Sobic.003G444200, Sobic.001G187800, Sobic.005G045600, Sobic.002G370900,
Sobic.004G052000, Sobic.003G428800, Sobic.K007900, Sobic.006G249050, Sobic.005G126401, Sobic.010G191500, Sobic.002G108200, Sobic.003G251000, Sobic.009G018800, Sobic.010G014100, Sobic.010G092700, Sobic.008G180900, Sobic.002G370200, Sobic.003G077900, Sobic.001G254700, Sobic.002G408100, Sobic.004G198701, Sobic.006G072900, Sobic.003G411200, Sobic.001G323400, Sobic.009G190300, Sobic.001G311400, Sobic.010G014500, Sobic.004G308800, Sobic.003G082100,
Sobic.004G156200, Sobic.004G111300, Sobic.001G186300, Sobic.009G111600, Sobic.008G045900, Sobic.010G085200, Sobic.007G202900, Sobic.004G108200, Sobic.002G132801, Sobic.003G264800, Sobic.004G088100, Sobic.009G006300, Sobic.008G066900, Sobic.005G106600, Sobic.002G011300, Sobic.004G328400, Sobic.006G102000, Sobic.001G192700, Sobic.010G157600, Sobic.004G190500, Sobic.007G013900, Sobic.010G207100, Sobic.010G158100, Sobic.007G060500, Sobic.004G117800,
Sobic.003G262400, Sobic.001G376150, Sobic.003G242800, Sobic.002G309200, Sobic.005G179400, Sobic.003G060000, Sobic.005G143400, Sobic.005G127900, Sobic.004G041900, Sobic.010G081950, Sobic.004G266000, Sobic.003G041200, Sobic.001G360500, Sobic.003G427800, Sobic.002G089600, Sobic.008G023600, Sobic.003G119100, Sobic.008G104350, Sobic.001G121200, Sobic.002G157400, Sobic.007G211800, Sobic.002G066600, Sobic.001G178200, Sobic.009G046300, Sobic.005G016200,
Sobic.008G119250, Sobic.001G199566, Sobic.010G222100, Sobic.001G031600, Sobic.005G012400, Sobic.001G420100, Sobic.005G078300, Sobic.007G210000, Sobic.006G022200, Sobic.006G223101, Sobic.002G101300, Sobic.008G003300, Sobic.001G278400, Sobic.002G238800, Sobic.005G070400, Sobic.010G146500, Sobic.010G051400, Sobic.002G246800, Sobic.003G261632, Sobic.002G301000, Sobic.001G093600, Sobic.001G251000, Sobic.002G063000, Sobic.002G354100, Sobic.002G119800,
Sobic.009G000600, Sobic.010G153800, Sobic.004G241800, Sobic.004G027000, Sobic.K040200, Sobic.007G116950, Sobic.007G007700, Sobic.001G527900, Sobic.007G006400, Sobic.001G072300, Sobic.003G257200, Sobic.009G007500, Sobic.004G331200, Sobic.010G124001, Sobic.008G105300, Sobic.003G444300, Sobic.002G036150, Sobic.009G007100, Sobic.009G239600, Sobic.001G290000, Sobic.001G245400, Sobic.004G343700, Sobic.003G021600, Sobic.004G184200, Sobic.003G368450,
Sobic.009G089700, Sobic.K031500, Sobic.001G136800, Sobic.002G067300, Sobic.001G133300, Sobic.007G087000, Sobic.002G421800, Sobic.009G138100, Sobic.010G141700, Sobic.005G185300, Sobic.009G108700, Sobic.001G196900, Sobic.005G003700, Sobic.001G373800, Sobic.002G009100, Sobic.010G184201, Sobic.005G198100, Sobic.005G205800, Sobic.005G207600, Sobic.004G224200, Sobic.004G026500, Sobic.005G018200, Sobic.004G172100, Sobic.002G242600, Sobic.003G338100,
Sobic.004G122500, Sobic.003G331300, Sobic.001G060401, Sobic.005G013200, Sobic.001G481900, Sobic.003G065700, Sobic.002G331200, Sobic.002G134200, Sobic.010G028100, Sobic.004G117532, Sobic.009G061800, Sobic.002G238400, Sobic.002G355800, Sobic.004G294700, Sobic.005G085200, Sobic.001G294400, Sobic.003G075100, Sobic.009G256200, Sobic.007G040050, Sobic.005G168600, Sobic.001G485901, Sobic.007G154350, Sobic.008G142450, Sobic.003G088800, Sobic.002G364900,
Sobic.007G015200, Sobic.007G157000, Sobic.002G315700, Sobic.001G006201, Sobic.004G249600, Sobic.004G183000, Sobic.007G130100, Sobic.008G117400, Sobic.008G001500, Sobic.002G190100, Sobic.002G376600, Sobic.004G352800, Sobic.003G095900, Sobic.007G035900, Sobic.006G114000, Sobic.007G079700, Sobic.001G232600, Sobic.005G056201, Sobic.001G106800, Sobic.002G160400, Sobic.004G279700, Sobic.001G466800, Sobic.003G261733, Sobic.004G136400, Sobic.009G106601,
Sobic.010G172900, Sobic.004G034900, Sobic.008G182700, Sobic.010G146800, Sobic.006G235200, Sobic.009G067400, Sobic.002G417600, Sobic.003G363400, Sobic.006G114150, Sobic.001G430300, Sobic.005G019300, Sobic.007G033100, Sobic.003G159850, Sobic.003G006400, Sobic.003G056500, Sobic.007G223000, Sobic.004G309600, Sobic.007G058800, Sobic.010G112900, Sobic.010G186200, Sobic.008G001100, Sobic.002G255901, Sobic.003G053900, Sobic.009G203733, Sobic.007G094700,
Sobic.008G127400, Sobic.001G437200, Sobic.002G073800, Sobic.002G189350, Sobic.007G056600, Sobic.004G129201, Sobic.003G197400, Sobic.008G092932, Sobic.007G093400, Sobic.010G008100, Sobic.007G066832, Sobic.004G006500, Sobic.008G163900, Sobic.005G044800, Sobic.003G395900, Sobic.003G389700, Sobic.009G152400, Sobic.004G158500, Sobic.006G202000, Sobic.009G005500, Sobic.006G160100, Sobic.010G162900, Sobic.007G207500, Sobic.005G014300, Sobic.001G244300,
Sobic.008G139600, Sobic.004G228000, Sobic.003G064200, Sobic.005G167700, Sobic.001G000200, Sobic.001G300000, Sobic.008G135500, Sobic.003G096000, Sobic.004G215900, Sobic.003G398300, Sobic.007G111500, Sobic.010G079900, Sobic.005G077933, Sobic.004G349237, Sobic.009G195900, Sobic.010G033500, Sobic.009G245650, Sobic.006G011700, Sobic.002G201500, Sobic.004G054500, Sobic.002G110400, Sobic.008G106100, Sobic.002G021000, Sobic.004G155100, Sobic.003G370900,
Sobic.004G227100, Sobic.005G101500, Sobic.001G203200, Sobic.003G322000, Sobic.001G036600, Sobic.003G073133, Sobic.003G111500, Sobic.002G314900, Sobic.001G285300, Sobic.008G008300, Sobic.003G174301, Sobic.008G135401, Sobic.006G115700, Sobic.010G111800, Sobic.010G186400, Sobic.004G070800, Sobic.001G297600, Sobic.003G336100, Sobic.010G118900, Sobic.009G079900, Sobic.010G201266, Sobic.006G116700, Sobic.003G192801, Sobic.006G237900, Sobic.003G420100,
Sobic.009G176333, Sobic.009G160100, Sobic.001G276200, Sobic.001G063400, Sobic.001G028600, Sobic.004G310400, Sobic.001G036200, Sobic.006G087700, Sobic.004G019300, Sobic.010G059100, Sobic.003G287600, Sobic.008G159400, Sobic.001G457500, Sobic.001G068000, Sobic.002G422500, Sobic.010G178401, Sobic.003G069000, Sobic.001G049300, Sobic.001G360900, Sobic.002G158800, Sobic.001G163900, Sobic.001G122700, Sobic.004G317600, Sobic.005G065200, Sobic.003G352500,
Sobic.009G143800, Sobic.006G107000, Sobic.001G010100, Sobic.001G198500, Sobic.010G138500, Sobic.008G128900, Sobic.001G537500, Sobic.002G426900, Sobic.002G328100, Sobic.002G013400, Sobic.007G000200, Sobic.001G522200, Sobic.004G315000, Sobic.001G198400, Sobic.001G009600, Sobic.004G244900, Sobic.005G021500, Sobic.010G178000, Sobic.003G197100, Sobic.002G167200, Sobic.005G007700, Sobic.004G260600, Sobic.010G007900, Sobic.010G160100, Sobic.004G191500,
Sobic.K002900, Sobic.010G185400, Sobic.001G472666, Sobic.010G249000, Sobic.001G053200, Sobic.007G007400, Sobic.002G143500, Sobic.003G351300, Sobic.006G265000, Sobic.010G209501, Sobic.006G094300, Sobic.010G176600, Sobic.006G109650, Sobic.004G076732, Sobic.010G237300, Sobic.010G193800, Sobic.008G170400, Sobic.001G173800, Sobic.008G046900, Sobic.001G342900, Sobic.010G156300, Sobic.002G204050, Sobic.010G232900, Sobic.010G273400, Sobic.005G181400,
Sobic.003G378800, Sobic.001G382500, Sobic.001G390800, Sobic.003G244400, Sobic.010G253901, Sobic.007G021200, Sobic.005G174750, Sobic.002G153500, Sobic.003G321900, Sobic.010G182300, Sobic.008G080000, Sobic.004G101500, Sobic.005G005100, Sobic.008G003700, Sobic.001G463700, Sobic.008G012400, Sobic.004G264700, Sobic.010G228600, Sobic.006G044400, Sobic.007G092100, Sobic.003G077100, Sobic.001G071700, Sobic.002G017400, Sobic.010G032100, Sobic.001G415500,
Sobic.006G202900, Sobic.010G202600, Sobic.003G185100, Sobic.004G251200, Sobic.009G043400, Sobic.005G183200, Sobic.001G202700, Sobic.002G421000, Sobic.002G284100, Sobic.010G008700, Sobic.008G172100, Sobic.005G023400, Sobic.003G418200, Sobic.009G206700, Sobic.003G134000, Sobic.004G091900, Sobic.007G187200, Sobic.006G272400, Sobic.004G196101, Sobic.002G270500, Sobic.002G216100, Sobic.002G226900, Sobic.005G064400, Sobic.003G386300, Sobic.003G175500,
Sobic.006G172601, Sobic.003G437300, Sobic.009G187150, Sobic.001G227200, Sobic.006G215800, Sobic.004G071000, Sobic.003G248000, Sobic.004G122600, Sobic.001G350800, Sobic.007G082500, Sobic.004G113100, Sobic.006G057866, Sobic.009G032400, Sobic.001G410400, Sobic.004G025900, Sobic.010G001500, Sobic.002G219900, Sobic.003G088100, Sobic.005G030500, Sobic.003G174400, Sobic.001G242600, Sobic.003G032500, Sobic.004G256700, Sobic.005G114600, Sobic.001G352666,
Sobic.006G125301, Sobic.002G038200, Sobic.001G190600, Sobic.001G385900, Sobic.001G480400, Sobic.001G303675, Sobic.003G318700, Sobic.003G318650, Sobic.003G213500, Sobic.002G283100, Sobic.007G139200, Sobic.004G092800, Sobic.009G184100, Sobic.004G054900, Sobic.001G222200, Sobic.004G131100, Sobic.003G097000, Sobic.006G279700, Sobic.007G154901, Sobic.010G028200, Sobic.001G452100, Sobic.002G057800, Sobic.008G014000, Sobic.002G386500, Sobic.010G096000,
Sobic.010G007400, Sobic.002G334700, Sobic.001G063200, Sobic.009G036366, Sobic.004G350100, Sobic.002G114600, Sobic.001G237300, Sobic.004G338300, Sobic.010G091800, Sobic.001G005900, Sobic.008G096500, Sobic.009G091900, Sobic.008G038900, Sobic.006G085900, Sobic.007G226200, Sobic.005G116000, Sobic.002G169400, Sobic.007G191900, Sobic.003G432300, Sobic.009G057750, Sobic.006G016200, Sobic.004G349800, Sobic.010G249300, Sobic.001G017300, Sobic.010G123600,
Sobic.007G012900, Sobic.003G109200, Sobic.002G037300, Sobic.002G151800, Sobic.003G115000, Sobic.003G444500, Sobic.003G066400, Sobic.002G366500, Sobic.002G121701, Sobic.001G004300

Regulon: Sobic.006G267900 targets
